Pathway: Vitamin B6 metabolism - Manihot esculenta (cassava)
KEGG pathway mesc00750
Organism: Manihot esculenta (cassava) (Eukaryotes > Plants > Eudicots > Spurge family)
Projected from a reference pathway through KEGG orthologs, so not all of it need apply to this organism.
Class: Metabolism > Metabolism of cofactors and vitamins

Reactions
2-Oxo-3-hydroxy-4-phosphobutanoate <=> O-Phospho-4-hydroxy-L-threonine. O-Phospho-4-hydroxy-L-threonine + 2-Oxoglutarate <=> 2-Oxo-3-hydroxy-4-phosphobutanoate + L-Glutamate (R05085, EC 2.6.1.52). Catalysed by phosphoserine aminotransferase: 110600099, 110609055.
Pyridoxine phosphate => Pyridoxal phosphate. Pyridoxine phosphate + Oxygen <=> Hydrogen peroxide + Pyridoxal phosphate (R00278, EC 1.4.3.5). Catalysed by pyridoxamine 5'-phosphate oxidase: 110614773; pyridoxal 5'-phosphate synthase / NAD(P)H-hydrate epimerase: 110605585, 110606729.
D-Ribose 5-phosphate + D-Glyceraldehyde 3-phosphate + L-Glutamine => Pyridoxal phosphate. D-Ribose 5-phosphate + D-Glyceraldehyde 3-phosphate + L-Glutamine <=> Pyridoxal phosphate + L-Glutamate + 3 H2O + Orthophosphate (R10089, EC 4.3.3.6). Catalysed by pyridoxal 5'-phosphate synthase pdxS subunit: 110625551, 110613697, 110613092, 110623171; pyridoxal 5'-phosphate synthase pdxT subunit: 110612502.
O-Phospho-4-hydroxy-L-threonine => 4-Hydroxy-L-threonine. O-Phospho-4-hydroxy-L-threonine + H2O <=> 4-Hydroxy-L-threonine + Orthophosphate (R05086, EC 4.2.3.1). Catalysed by threonine synthase: 110626891, 110603978.
Pyridoxine <=> Pyridoxal. Pyridoxine + NADP+ <=> Pyridoxal + NADPH + H+ (R01708, EC 1.1.1.65). Catalysed by pyridoxine 4-dehydrogenase: 110625681.
Pyridoxal => Pyridoxal phosphate. ATP + Pyridoxal <=> ADP + Pyridoxal phosphate (R00174, EC 2.7.1.35). Catalysed by pyridoxine kinase: 110619635.
Pyridoxal phosphate => Pyridoxal. Pyridoxal phosphate + H2O <=> Pyridoxal + Orthophosphate (R00173, EC 3.1.3.74). Catalysed by pyridoxal phosphate phosphatase PHOSPHO2: 110603050, 110611093, 110613151, 110625978.
Pyridoxine <=> Pyridoxal. Pyridoxine + Oxygen <=> Pyridoxal + Hydrogen peroxide (R01711, EC 1.4.3.5). Catalysed by pyridoxamine 5'-phosphate oxidase: 110614773; pyridoxal 5'-phosphate synthase / NAD(P)H-hydrate epimerase: 110605585, 110606729.
Pyridoxine => Pyridoxine phosphate. ATP + Pyridoxine <=> ADP + Pyridoxine phosphate (R01909, EC 2.7.1.35). Catalysed by pyridoxine kinase: 110619635.
Pyridoxine phosphate => Pyridoxine. Pyridoxine + Orthophosphate <=> Pyridoxine phosphate + H2O (R01911, EC 3.1.3.74). Catalysed by pyridoxal phosphate phosphatase PHOSPHO2: 110603050, 110611093, 110613151, 110625978.
Pyridoxamine phosphate => Pyridoxal phosphate. Pyridoxamine phosphate + H2O + Oxygen <=> Pyridoxal phosphate + Ammonia + Hydrogen peroxide (R00277, EC 1.4.3.5). Catalysed by pyridoxamine 5'-phosphate oxidase: 110614773; pyridoxal 5'-phosphate synthase / NAD(P)H-hydrate epimerase: 110605585, 110606729.
Pyridoxamine <=> Pyridoxal. Pyridoxamine + H2O + Oxygen <=> Pyridoxal + Ammonia + Hydrogen peroxide (R01710, EC 1.4.3.5). Catalysed by pyridoxamine 5'-phosphate oxidase: 110614773; pyridoxal 5'-phosphate synthase / NAD(P)H-hydrate epimerase: 110605585, 110606729.
Pyridoxamine => Pyridoxamine phosphate. ATP + Pyridoxamine <=> ADP + Pyridoxamine phosphate (R02493, EC 2.7.1.35). Catalysed by pyridoxine kinase: 110619635.
Pyridoxamine phosphate => Pyridoxamine. Pyridoxamine + Orthophosphate <=> Pyridoxamine phosphate + H2O (R02494, EC 3.1.3.74). Catalysed by pyridoxal phosphate phosphatase PHOSPHO2: 110603050, 110611093, 110613151, 110625978.

Modules complete in this genome
Pyridoxal phosphate biosynthesis, R5P + glyceraldehyde-3P + glutamine => pyridoxal-P (M00916)
